A KEGG organism pathway
Organism: Neisseria arctica (Prokaryotes > Bacteria > Betaproteobacteria > Neisseria)
Projected from a reference pathway through KEGG orthologs, so not all of it need apply to this organism.

## Reaction sequence 1 (genes listed for only part of it)
1) L-Glutamate => 4-Aminobutanoate. Reaction R00261. No gene is listed for this step.
2) 4-Aminobutanoate <=> Succinate semialdehyde. 4-Aminobutanoate + 2-Oxoglutarate <=> Succinate semialdehyde + L-Glutamate (R01648, EC 2.6.1.19). Catalysed by 4-aminobutyrate aminotransferase: gabT (LVJ86_01820).
3) Succinate semialdehyde => Succinate. Succinate semialdehyde + NAD+ + H2O <=> Succinate + NADH + H+ (R00713, EC 1.2.1.16, 1.2.1.24). Catalysed by succinate-semialdehyde dehydrogenase / glutarate-semialdehyde dehydrogenase: LVJ86_01825; succinate-semialdehyde dehydrogenase: LVJ86_06635. Alternatively: Succinate semialdehyde + NADP+ + H2O <=> Succinate + NADPH + H+ (R00714, EC 1.2.1.16, 1.2.1.79). Catalysed by succinate-semialdehyde dehydrogenase / glutarate-semialdehyde dehydrogenase: LVJ86_01825; succinate-semialdehyde dehydrogenase: LVJ86_06635.

## Further reactions
Acetyl-CoA <=> Acetoacetyl-CoA. 2 Acetyl-CoA <=> CoA + Acetoacetyl-CoA (R00238, EC 2.3.1.9). Catalysed by acetyl-CoA C-acetyltransferase: LVJ86_04700.
Propan-2-ol <=> Acetone. Propan-2-ol + NAD+ <=> Acetone + NADH + H+ (R10703, EC 1.1.1.-). Catalysed by alcohol dehydrogenase: LVJ86_06750.
Succinate <=> Fumarate. Quinone + Succinate <=> Hydroquinone + Fumarate (R02164, EC 1.3.5.1). Catalysed by succinate dehydrogenase flavoprotein subunit: sdhA (LVJ86_04060); succinate dehydrogenase iron-sulfur subunit: LVJ86_04065; succinate dehydrogenase cytochrome b subunit: sdhC (LVJ86_04050); succinate dehydrogenase membrane anchor subunit: sdhD (LVJ86_04055).
Pyruvate => Acetyl-CoA. Acetyl-CoA + Formate <=> CoA + Pyruvate (R00212, EC 2.3.1.54). Catalysed by formate C-acetyltransferase: pflB (LVJ86_07180).
Pyruvate => (S)-2-Acetolactate. (S)-2-Acetolactate + CO2 <=> 2 Pyruvate (R00226, EC 2.2.1.6). Catalysed by acetolactate synthase I/II/III large subunit: ilvB (LVJ86_09055); acetolactate synthase I/III small subunit: ilvN (LVJ86_09050).
(S)-3-Hydroxybutanoyl-CoA <=> Acetoacetyl-CoA. (S)-3-Hydroxybutanoyl-CoA + NAD+ <=> Acetoacetyl-CoA + NADH + H+ (R01975, EC 1.1.1.35). Catalysed by 3-hydroxyacyl-CoA dehydrogenase: LVJ86_01405.
Succinyl-CoA <=> Succinate. Succinyl-CoA + Acetate <=> Acetyl-CoA + Succinate (R10343, EC 2.8.3.18). Catalysed by succinyl-CoA:acetate CoA-transferase: LVJ86_02420.

This pathway is Butanoate metabolism - Neisseria arctica.
KEGG pathway naw00650
Class: Metabolism > Carbohydrate metabolism
